LOC104106648 targets
Nicotiana tomentosiformis, PlantRegMap

Genes with the motif in their promoter (763):
LOC104084540 LOC104084651 LOC104084672 LOC104084716 LOC104084774 LOC104084819 LOC104084887 LOC104084892 LOC104084900 LOC104084949 LOC104084953 LOC104085006 LOC104085062 LOC104085094 LOC104085102 LOC104085213 LOC104085223 LOC104085254 LOC104085262 LOC104085375 LOC104085383 LOC104085389 LOC104085403 LOC104085415 LOC104085421
LOC104085426 LOC104085491 LOC104085545 LOC104085620 LOC104085641 LOC104085657 LOC104085662 LOC104085666 LOC104085669 LOC104085823 LOC104085857 LOC104085992 LOC104086039 LOC104086085 LOC104086111 LOC104086117 LOC104086198 LOC104086199 LOC104086332 LOC104086333 LOC104086391 LOC104086440 LOC104086541 LOC104086625 LOC104086673
LOC104086774 LOC104086817 LOC104086833 LOC104086899 LOC104086964 LOC104086998 LOC104087075 LOC104087111 LOC104087425 LOC104087449 LOC104087468 LOC104087500 LOC104087507 LOC104087512 LOC104087523 LOC104087577 LOC104087625 LOC104087751 LOC104087799 LOC104087839 LOC104087945 LOC104087989 LOC104088039 LOC104088104 LOC104088105
LOC104088109 LOC104088280 LOC104088409 LOC104088441 LOC104088461 LOC104088486 LOC104088502 LOC104088555 LOC104088580 LOC104088621 LOC104088674 LOC104088775 LOC104088850 LOC104088929 LOC104088984 LOC104089025 LOC104089032 LOC104089088 LOC104089123 LOC104089124 LOC104089231 LOC104089325 LOC104089329 LOC104089369 LOC104089416
LOC104089450 LOC104089471 LOC104089500 LOC104089514 LOC104089519 LOC104089538 LOC104089638 LOC104089640 LOC104089711 LOC104089867 LOC104089905 LOC104089915 LOC104089969 LOC104090055 LOC104090056 LOC104090148 LOC104090189 LOC104090344 LOC104090439 LOC104090549 LOC104090581 LOC104090612 LOC104090617 LOC104090622 LOC104090635
LOC104090658 LOC104090739 LOC104090760 LOC104090775 LOC104090794 LOC104090807 LOC104090852 LOC104090881 LOC104090888 LOC104090902 LOC104091130 LOC104091191 LOC104091194 LOC104091219 LOC104091264 LOC104091283 LOC104091376 LOC104091423 LOC104091425 LOC104091430 LOC104091480 LOC104091483 LOC104091521 LOC104091547 LOC104091576
LOC104091615 LOC104091791 LOC104091805 LOC104091981 LOC104092019 LOC104092198 LOC104092236 LOC104092255 LOC104092273 LOC104092346 LOC104092418 LOC104092433 LOC104092552 LOC104092608 LOC104092687 LOC104092693 LOC104092734 LOC104092750 LOC104092769 LOC104092811 LOC104092911 LOC104092930 LOC104093017 LOC104093036 LOC104093089
LOC104093120 LOC104093218 LOC104093312 LOC104093410 LOC104093414 LOC104093513 LOC104093629 LOC104093724 LOC104093725 LOC104093743 LOC104093753 LOC104093754 LOC104093768 LOC104093780 LOC104093867 LOC104093897 LOC104093934 LOC104094009 LOC104094041 LOC104094084 LOC104094182 LOC104094239 LOC104094250 LOC104094274 LOC104094292
LOC104094326 LOC104094366 LOC104094389 LOC104094444 LOC104094472 LOC104094478 LOC104094492 LOC104094495 LOC104094649 LOC104094689 LOC104094748 LOC104094753 LOC104094777 LOC104094826 LOC104094961 LOC104095040 LOC104095125 LOC104095146 LOC104095243 LOC104095289 LOC104095350 LOC104095395 LOC104095447 LOC104095516 LOC104095555
LOC104095579 LOC104095616 LOC104095670 LOC104095772 LOC104095828 LOC104095860 LOC104095887 LOC104095934 LOC104095936 LOC104095967 LOC104095996 LOC104095999 LOC104096108 LOC104096114 LOC104096160 LOC104096208 LOC104096361 LOC104096399 LOC104096447 LOC104096448 LOC104096539 LOC104096549 LOC104096552 LOC104096597 LOC104096628
LOC104096709 LOC104096713 LOC104096789 LOC104096876 LOC104096877 LOC104096909 LOC104096918 LOC104097013 LOC104097070 LOC104097146 LOC104097202 LOC104097239 LOC104097260 LOC104097299 LOC104097364 LOC104097381 LOC104097396 LOC104097521 LOC104097545 LOC104097550 LOC104097579 LOC104097583 LOC104097590 LOC104097608 LOC104097615
LOC104097632 LOC104097645 LOC104097671 LOC104097762 LOC104097774 LOC104097797 LOC104097827 LOC104097841 LOC104097885 LOC104097902 LOC104097930 LOC104097931 LOC104097978 LOC104098025 LOC104098051 LOC104098074 LOC104098148 LOC104098165 LOC104098277 LOC104098287 LOC104098373 LOC104098391 LOC104098416 LOC104098431 LOC104098451
LOC104098509 LOC104098568 LOC104098613 LOC104098743 LOC104098799 LOC104098812 LOC104098962 LOC104098966 LOC104098979 LOC104099082 LOC104099262 LOC104099268 LOC104099336 LOC104099355 LOC104099407 LOC104099420 LOC104099439 LOC104099470 LOC104099525 LOC104099577 LOC104099578 LOC104099611 LOC104099625 LOC104099633 LOC104099637
LOC104099640 LOC104099645 LOC104099835 LOC104099841 LOC104099846 LOC104099862 LOC104099897 LOC104099979 LOC104099993 LOC104100205 LOC104100260 LOC104100270 LOC104100330 LOC104100429 LOC104100482 LOC104100571 LOC104100574 LOC104100582 LOC104100606 LOC104100663 LOC104100829 LOC104100851 LOC104100864 LOC104100949 LOC104100998
LOC104101041 LOC104101052 LOC104101061 LOC104101221 LOC104101287 LOC104101315 LOC104101340 LOC104101352 LOC104101412 LOC104101438 LOC104101452 LOC104101516 LOC104101527 LOC104101623 LOC104101626 LOC104101648 LOC104101660 LOC104101666 LOC104101716 LOC104101718 LOC104101733 LOC104101802 LOC104101913 LOC104101944 LOC104101998
LOC104102106 LOC104102111 LOC104102175 LOC104102177 LOC104102247 LOC104102292 LOC104102368 LOC104102489 LOC104102494 LOC104102499 LOC104102553 LOC104102557 LOC104102693 LOC104102736 LOC104102777 LOC104102819 LOC104102821 LOC104102861 LOC104102896 LOC104103072 LOC104103116 LOC104103120 LOC104103160 LOC104103179 LOC104103230
LOC104103335 LOC104103340 LOC104103358 LOC104103383 LOC104103432 LOC104103463 LOC104103649 LOC104103723 LOC104103736 LOC104103741 LOC104103818 LOC104103926 LOC104103951 LOC104103971 LOC104103993 LOC104104008 LOC104104050 LOC104104055 LOC104104073 LOC104104154 LOC104104245 LOC104104258 LOC104104261 LOC104104346 LOC104104423
LOC104104580 LOC104104663 LOC104104713 LOC104104734 LOC104104775 LOC104104776 LOC104104937 LOC104104956 LOC104104958 LOC104105039 LOC104105040 LOC104105067 LOC104105107 LOC104105199 LOC104105222 LOC104105280 LOC104105361 LOC104105390 LOC104105397 LOC104105429 LOC104105441 LOC104105455 LOC104105584 LOC104105605 LOC104105707
LOC104105740 LOC104105770 LOC104105832 LOC104105863 LOC104105934 LOC104105947 LOC104106009 LOC104106080 LOC104106131 LOC104106210 LOC104106331 LOC104106404 LOC104106425 LOC104106499 LOC104106508 LOC104106531 LOC104106853 LOC104106866 LOC104106912 LOC104106958 LOC104106967 LOC104107027 LOC104107117 LOC104107153 LOC104107154
LOC104107185 LOC104107214 LOC104107236 LOC104107255 LOC104107302 LOC104107322 LOC104107348 LOC104107439 LOC104107443 LOC104107629 LOC104107712 LOC104107782 LOC104107848 LOC104108208 LOC104108214 LOC104108341 LOC104108379 LOC104108442 LOC104108467 LOC104108475 LOC104108532 LOC104108583 LOC104108646 LOC104108683 LOC104108702
LOC104108737 LOC104108804 LOC104108846 LOC104108895 LOC104108996 LOC104109071 LOC104109080 LOC104109126 LOC104109181 LOC104109195 LOC104109223 LOC104109316 LOC104109373 LOC104109395 LOC104109414 LOC104109492 LOC104109495 LOC104109511 LOC104109518 LOC104109523 LOC104109536 LOC104109572 LOC104109641 LOC104109686 LOC104109846
LOC104109900 LOC104110025 LOC104110233 LOC104110268 LOC104110293 LOC104110354 LOC104110374 LOC104110418 LOC104110426 LOC104110438 LOC104110466 LOC104110597 LOC104110654 LOC104110702 LOC104110709 LOC104110762 LOC104110763 LOC104110764 LOC104110765 LOC104110774 LOC104110988 LOC104111158 LOC104111323 LOC104111367 LOC104111422
LOC104111489 LOC104111625 LOC104111702 LOC104111799 LOC104111866 LOC104111962 LOC104112031 LOC104112135 LOC104112147 LOC104112191 LOC104112195 LOC104112227 LOC104112256 LOC104112289 LOC104112332 LOC104112356 LOC104112376 LOC104112388 LOC104112411 LOC104112451 LOC104112502 LOC104112584 LOC104112593 LOC104112615 LOC104112660
LOC104112742 LOC104112769 LOC104112792 LOC104112794 LOC104112839 LOC104112843 LOC104112876 LOC104113000 LOC104113023 LOC104113087 LOC104113462 LOC104113472 LOC104113516 LOC104113569 LOC104113586 LOC104113618 LOC104113640 LOC104113661 LOC104113686 LOC104113712 LOC104113736 LOC104113800 LOC104113851 LOC104113925 LOC104113950
LOC104113981 LOC104113986 LOC104114004 LOC104114036 LOC104114046 LOC104114145 LOC104114275 LOC104114327 LOC104114389 LOC104114392 LOC104114484 LOC104114520 LOC104114582 LOC104114586 LOC104114595 LOC104114597 LOC104114654 LOC104114705 LOC104114782 LOC104114845 LOC104114889 LOC104114896 LOC104114943 LOC104114995 LOC104115016
LOC104115137 LOC104115318 LOC104115325 LOC104115334 LOC104115369 LOC104115389 LOC104115415 LOC104115446 LOC104115515 LOC104115520 LOC104115584 LOC104115643 LOC104115728 LOC104115768 LOC104115840 LOC104115858 LOC104115870 LOC104115938 LOC104115966 LOC104115993 LOC104116008 LOC104116021 LOC104116032 LOC104116066 LOC104116106
LOC104116113 LOC104116209 LOC104116215 LOC104116391 LOC104116419 LOC104116488 LOC104116602 LOC104116652 LOC104116655 LOC104116661 LOC104116664 LOC104116683 LOC104116734 LOC104116772 LOC104116784 LOC104116786 LOC104116979 LOC104117048 LOC104117067 LOC104117144 LOC104117181 LOC104117258 LOC104117275 LOC104117305 LOC104117345
LOC104117453 LOC104117494 LOC104117684 LOC104118006 LOC104118084 LOC104118129 LOC104118288 LOC104118306 LOC104118392 LOC104118412 LOC104118472 LOC104118476 LOC104118530 LOC104118546 LOC104118659 LOC104118671 LOC104118695 LOC104118723 LOC104118755 LOC104118807 LOC104118828 LOC104118835 LOC104118942 LOC104118944 LOC104118952
LOC104119030 LOC104119040 LOC104119119 LOC104119129 LOC104119161 LOC104119218 LOC104119222 LOC104119262 LOC104119289 LOC104119323 LOC104119338 LOC104119359 LOC104119369 LOC104119386 LOC104119391 LOC104119413 LOC104119598 LOC104119637 LOC104119657 LOC104119660 LOC104119687 LOC104119689 LOC104119692 LOC104119779 LOC104119787
LOC104119863 LOC104119902 LOC104120084 LOC104120087 LOC104120183 LOC104120217 LOC104120287 LOC104120351 LOC104120391 LOC104120584 LOC104120635 LOC104120645 LOC104120654 LOC104120728 LOC104120760 LOC104120804 LOC104120831 LOC104120871 LOC104121065 LOC104121141 LOC104121308 LOC104121319 LOC104121360 LOC104121467 LOC104121477
LOC104121508 LOC104121619 LOC104121642 LOC104121670 LOC104121676 LOC104121699 TRNAG-CCC TRNAG-GCC TRNAL-CAG TRNAM-CAU TRNAN-GUU TRNAQ-UUG TRNAY-GUA
